Organism: Dyella thiooxydans. Proteins placed by automatic annotation (unreviewed entries).

Member: cytochrome-c oxidase (EC 7.1.1.9). Genes: ATSB10_23420 (A0A160N1T1), ATSB10_25840 (A0A160N3I2), ATSB10_28110 (A0A161JXJ3)
  4 Fe(II)-[cytochrome c] + O2 + 8 H(+)(in) = 4 Fe(III)-[cytochrome c] + 2 H2O + 4 H(+)(out) [RHEA:11436]
Other members. Genes: ATSB10_23390 (A0A160N1S1), ATSB10_28080 (A0A160N469)

Pathway: oxidative phosphorylation (energy metabolism) in Dyella thiooxydans.
